Pathway: Cationic antimicrobial peptide (CAMP) resistance - Luteolibacter ambystomatis
KEGG pathway lamb01503
Organism: Luteolibacter ambystomatis (Prokaryotes > Bacteria > Verrucomicrobiota > Luteolibacter)
The steps and any description are KEGG's general ones. This genome's genes are matched to them by orthology.
Class: Human Diseases > Drug resistance: antimicrobial

[Interactions and regulation (reference wiring, genes placed by orthology)]
  KBB96_19180 [cpxR] induces expression of KBB96_15945 [amiABC]/KBB96_18915 [amiABC], KBB96_02960 [degP] group (KBB96_02960 [degP], KBB96_02965 [degP], KBB96_09530 [degP], KBB96_10795 [degP], KBB96_10800 [degP], KBB96_16540 [degP], KBB96_18390 [degP]) and KBB96_02120 [PPIA].
  KBB96_07210 [acrA]/KBB96_13905 [acrA]/KBB96_18695 [acrA] binds KBB96_07205 [acrB]/KBB96_13910 [acrB]/KBB96_18690 [acrB].
  lpxA activates KDO2-lipid A.

[Genes]
  KBB96_19180: response regulator transcription factor [K07662]
  KBB96_15945: N-acetylmuramoyl-L-alanine amidase [K01448; EC 3.5.1.28]
  KBB96_18915: N-acetylmuramoyl-L-alanine amidase [K01448; EC 3.5.1.28]
  KBB96_02960: trypsin-like peptidase domain-containing protein [K04771; EC 3.4.21.107]
  KBB96_02965: PDZ domain-containing protein [K04771; EC 3.4.21.107]
  KBB96_09530: PDZ domain-containing protein [K04771; EC 3.4.21.107]
  KBB96_10795: trypsin-like peptidase domain-containing protein [K04771; EC 3.4.21.107]
  KBB96_10800: trypsin-like peptidase domain-containing protein [K04771; EC 3.4.21.107]
  KBB96_16540: trypsin-like peptidase domain-containing protein [K04771; EC 3.4.21.107]
  KBB96_18390: PDZ domain-containing protein [K04771; EC 3.4.21.107]
  KBB96_02120: peptidylprolyl isomerase [K03767; EC 5.2.1.8]
  KBB96_07210: efflux RND transporter periplasmic adaptor subunit [K03585]
  KBB96_13905: efflux RND transporter periplasmic adaptor subunit [K03585]
  KBB96_18695: efflux RND transporter periplasmic adaptor subunit [K03585]
  KBB96_07205: efflux RND transporter permease subunit [K18138]
  KBB96_13910: efflux RND transporter permease subunit [K18138]
  KBB96_18690: efflux RND transporter permease subunit [K18138]
  lpxA (KBB96_05780): acyl-ACP--UDP-N-acetylglucosamine O-acyltransferase [K00677; EC 2.3.1.129]
  lpxA (KBB96_07235): acyl-ACP--UDP-N-acetylglucosamine O-acyltransferase [K00677; EC 2.3.1.129]
  KBB96_01260: DUF2156 domain-containing protein [K14205; EC 2.3.2.3]
